Transport, extracellular in Geobacter bemidjiensis Bem
Subsystem of EMBL GEMs Geobacter bemidjiensis Bem, a genome-scale metabolic model of Geobacter bemidjiensis Bem. It holds 33 reactions and 11 genes.
The model file names no subsystems; reactions are grouped by the subsystem or pathway that their identifiers have in BiGG, VMH, KEGG or MetaCyc, so a group may be only a fragment of its pathway.

- Acetoacetate [extracellular space] + H+ [extracellular space] <=> Acetoacetate [cytosol] + H+ [cytosol]. Acetoacetate transport via proton symport, no gene assigned.
- Acetaldehyde [extracellular space] <=> Acetaldehyde [cytosol]. Acetaldehyde reversible transport, spontaneous (no gene).
- 2-Oxoglutarate [extracellular space] + H+ [extracellular space] <=> 2-Oxoglutarate [cytosol] + H+ [cytosol]. 2 oxoglutarate reversible transport via symport, encoded by WP_012530916.1.
- L-Aspartate [extracellular space] + 2 H+ [extracellular space] => L-Aspartate [cytosol] + 2 H+ [cytosol]. Aspartate transport via proton symport (2 H), encoded by WP_012531656.1.
- L-Aspartate [extracellular space] + 3 H+ [extracellular space] => L-Aspartate [cytosol] + 3 H+ [cytosol]. L-asparate transport via proton symport (3 H), encoded by WP_012531349.1.
- Benzoate [extracellular space] <=> Benzoate [cytosol]. Benzoate transport (diffusion), spontaneous (no gene).
- Choline [extracellular space] + H+ [extracellular space] <=> Choline [cytosol] + H+ [cytosol]. Choline transport via proton symport, no gene assigned.
- CO2 [extracellular space] <=> CO2 [cytosol]. CO2 transporter via diffusion, spontaneous (no gene).
- Carbon monoxide [cytosol] <=> Carbon monoxide [extracellular space]. CO transporter via diffusion, no gene assigned.
- Ethanolamine [extracellular space] <=> Ethanolamine [cytosol]. Ethanolamine transport via diffusion  extracellular, no gene assigned.
- Fumarate [extracellular space] + 2 H+ [extracellular space] => Fumarate [cytosol] + 2 H+ [cytosol]. Fumarate transport via proton symport (2 H), encoded by WP_012531656.1.
- Fumarate [extracellular space] + 3 H+ [extracellular space] => Fumarate [cytosol] + 3 H+ [cytosol]. Fumarate transport via proton symport (3 H), encoded by WP_012531349.1.
- D-Glucose [extracellular space] + H+ [extracellular space] => D-Glucose [cytosol] + H+ [cytosol]. D-glucose transport in via proton symport, encoded by WP_012532100.1.
- Glycolate [extracellular space] + H+ [extracellular space] <=> Glycolate [cytosol] + H+ [cytosol]. Glycolate transport via proton symport, reversible, encoded by WP_012531337.1.
- H2O [extracellular space] <=> H2O [cytosol]. H2O transport via diffusion, encoded by WP_012529671.1 (can also be spontaneous).
- Hydrogen sulfide [extracellular space] <=> Hydrogen sulfide [cytosol]. H2St, spontaneous (no gene).
- H+ [extracellular space] + Lactose [extracellular space] <=> H+ [cytosol] + Lactose [cytosol]. Lactose transport via proton symport, no gene assigned.
- H+ [extracellular space] + L-Lactate [extracellular space] <=> H+ [cytosol] + L-Lactate [cytosol]. L lactate reversible transport via proton symport, encoded by WP_012531337.1.
- 2 H+ [extracellular space] + L-Malate [extracellular space] => 2 H+ [cytosol] + L-Malate [cytosol]. Malate transport via proton symport (2 H), encoded by WP_012531656.1.
- 3 H+ [extracellular space] + L-Malate [extracellular space] => 3 H+ [cytosol] + L-Malate [cytosol]. Malate transport via proton symport (3 H), encoded by WP_012531349.1.
- Sodium [cytosol] + H+ [extracellular space] => H+ [cytosol] + Sodium [extracellular space]. Sodium proton antiporter  HNA is 11, encoded by WP_012530109.1 or WP_041262704.1.
- Ammonium [extracellular space] <=> Ammonium [cytosol]. Ammonia reversible transport, spontaneous (no gene).
- NMN [extracellular space] => NMN [cytosol]. NMN permease, no gene assigned.
- H2O [cytosol] + NMN [extracellular space] => H+ [cytosol] + Nicotinamide [cytosol] + Alpha-D-Ribose 5-phosphate [cytosol]. NMN transport via NMN glycohydrolase (EC 3.2.2.14), no gene assigned.
- Nitric oxide [extracellular space] <=> Nitric oxide [cytosol]. NO transport (diffusion), no gene assigned.
- O2 [extracellular space] <=> O2 [cytosol]. O2 transport  diffusion, spontaneous (no gene).
- H+ [extracellular space] + L-Proline [extracellular space] <=> H+ [cytosol] + L-Proline [cytosol]. L proline reversible transport via proton symport, encoded by WP_012531078.1.
- Spermidine [cytosol] + H+ [extracellular space] => H+ [cytosol] + Spermidine [extracellular space]. Spermidine transport out via proton antiport, encoded by WP_012532463.1.
- 2 H+ [extracellular space] + Succinate [extracellular space] => 2 H+ [cytosol] + Succinate [cytosol]. Succinate transport via proton symport (2 H), encoded by WP_012531656.1.
- H+ [extracellular space] + Succinate [extracellular space] <=> H+ [cytosol] + Succinate [cytosol]. Succinate transport via proton symport, encoded by WP_012530916.1.
- 3 H+ [extracellular space] + Succinate [extracellular space] => 3 H+ [cytosol] + Succinate [cytosol]. Succintate transport via proton symport (3 H), encoded by WP_012531349.1.
- Uracil [extracellular space] <=> Uracil [cytosol]. Uracil transport via facilated diffusion, encoded by WP_012528900.1.
- Urea [extracellular space] <=> Urea [cytosol]. Urea transport via facilitate diffusion, no gene assigned.

Genes: WP_012530916.1, WP_012531656.1, WP_012531349.1, WP_012532100.1, WP_012531337.1, WP_012529671.1, WP_012530109.1, WP_041262704.1, WP_012531078.1, WP_012532463.1, WP_012528900.1